A KEGG organism pathway
Organism: Streptomyces halobius (Prokaryotes > Bacteria > Actinomycetota > Streptomyces)
Derived from the reference map by orthology, which does not show that the pathway is active here.
Only part of this genome's gene assignments is listed here.

[Genes]
K9S39_11875: NADP-dependent isocitrate dehydrogenase [K00031; EC 1.1.1.42]
K9S39_18065: NADP-dependent isocitrate dehydrogenase [K00031; EC 1.1.1.42]
K9S39_04570: acyl-CoA oxidase [K00232; EC 1.3.3.6]
K9S39_05395: acyl-CoA oxidase [K00232; EC 1.3.3.6]
K9S39_28665: hydroxymethylglutaryl-CoA lyase [K01640; EC 4.1.3.4]
K9S39_02705: long-chain fatty acid--CoA ligase [K01897; EC 6.2.1.3]
K9S39_09620: AMP-dependent synthetase/ligase [K01897; EC 6.2.1.3]
K9S39_10155: AMP-binding protein [K01897; EC 6.2.1.3]
K9S39_10415: long-chain fatty acid--CoA ligase [K01897; EC 6.2.1.3]
K9S39_24670: AMP-dependent synthetase/ligase [K01897; EC 6.2.1.3]
K9S39_28270: AMP-dependent synthetase/ligase [K01897; EC 6.2.1.3]
K9S39_29505: AMP-binding protein [K01897; EC 6.2.1.3]
K9S39_32410: AMP-dependent synthetase/ligase [K01897; EC 6.2.1.3]
K9S39_34580: AMP-binding protein [K01897; EC 6.2.1.3]
K9S39_36185: AMP-binding protein [K01897; EC 6.2.1.3]
K9S39_37290: acyl-CoA synthetase [K01897; EC 6.2.1.3]
nudC (K9S39_16500): NAD+ diphosphatase [K03426; EC 3.6.1.22]
K9S39_11590: catalase [K03781; EC 1.11.1.6]
K9S39_16375: catalase [K03781; EC 1.11.1.6]
K9S39_17110: catalase [K03781; EC 1.11.1.6]

The pathway described above: Peroxisome - Streptomyces halobius
KEGG pathway shau04146
Class: Cellular Processes > Transport and catabolism
